# Glycerolipid metabolism - Cupriavidus sp. USMAHM13
KEGG pathway ccup00561
Organism: Cupriavidus sp. USMAHM13 (Prokaryotes > Bacteria > Betaproteobacteria > Cupriavidus)
Genes are placed on KEGG's reference pathway by orthology. The organism may not use every step.
Class: Metabolism > Lipid metabolism

Reactions:
* 1-Acyl-sn-glycerol 3-phosphate => Phosphatidate. Phosphatidate + CoA <=> 1-Acyl-sn-glycerol 3-phosphate + Acyl-CoA (R02241, EC 2.3.1.51). Catalysed by 1-acyl-sn-glycerol-3-phosphate acyltransferase: BKK81_04960, BKK81_16080.
* Glycerol => sn-Glycerol 3-phosphate. ATP + Glycerol <=> ADP + sn-Glycerol 3-phosphate (R00847, EC 2.7.1.30). Catalysed by glycerol kinase: BKK81_14355.
* Acyl phosphate + sn-Glycerol 3-phosphate => 1-Acyl-sn-glycerol 3-phosphate. Acyl phosphate + sn-Glycerol 3-phosphate <=> 1-Acyl-sn-glycerol 3-phosphate + Orthophosphate (R12241, EC 2.3.1.275). Catalysed by acyl phosphate:glycerol-3-phosphate acyltransferase: BKK81_05590.
* 1,2-Diacyl-sn-glycerol => 1,2-Diacyl-3-alpha-D-glucosyl-sn-glycerol. UDP-glucose + 1,2-Diacyl-sn-glycerol <=> UDP + 1,2-Diacyl-3-alpha-D-glucosyl-sn-glycerol (R10850, EC 2.4.1.337). Catalysed by 1,2-diacylglycerol 3-alpha-glucosyltransferase/glucuronosyltransferase: BKK81_07825.
* D-Glyceraldehyde <=> D-Glycerate. D-Glyceraldehyde + NAD+ + H2O <=> D-Glycerate + NADH + H+ (R01752, EC 1.2.1.3). Catalysed by aldehyde dehydrogenase (NAD+): BKK81_06875, BKK81_10065.
* D-Glycerate => 2-Phospho-D-glycerate. D-Glycerate + ATP <=> 2-Phospho-D-glycerate + ADP (R08572, EC 2.7.1.165). Catalysed by glycerate 2-kinase: BKK81_04760, BKK81_01060, BKK81_20270.
* Acyl-[acyl-carrier protein] => Acyl phosphate. Acyl-[acyl-carrier protein] + Orthophosphate <=> Acyl phosphate + Acyl-carrier protein (R12240, EC 2.3.1.274). Catalysed by phosphate acyltransferase: BKK81_14665.
